One subsystem of EMBL GEMs Pantoea dispersa EGD AAK13, a genome-scale metabolic model of Pantoea dispersa EGD AAK13: 11 reactions and 15 genes.
The model file names no subsystems; reactions are grouped by the subsystem or pathway that their identifiers have in BiGG, VMH, KEGG or MetaCyc, so a group may be only a fragment of its pathway.

- NADP+ + D-Serine ⇌ 2-Aminomalonate semialdehyde + H+ + NADPH in the cytosol. D-serine dehydrogenase, encoded by ydfG [WP_010618462_1].
- NADP+ + L-Serine ⇌ 2-Aminomalonate semialdehyde + H+ + NADPH in the cytosol. L-serine dehydrogenase (EC 1.1.1.276), encoded by ydfG [WP_010618462_1] or WP_021506041.1.
- ATP + (R)-Glycerate → D-Glycerate 2-phosphate + ADP + H+ in the cytosol. Glycerate kinase (EC 2.7.1.31), encoded by WP_021507368.1.
- 3-Phospho-D-glycerate + NAD+ → 3-Phosphohydroxypyruvate + H+ + NADH in the cytosol. Phosphoglycerate dehydrogenase (EC 1.1.1.95), encoded by WP_021506658.1 or WP_021507532.1 or WP_021508123.1 or WP_021509504.1.
- 3-Phosphohydroxypyruvate + L-Glutamate → 2-Oxoglutarate + O-Phospho-L-serine in the cytosol. Phosphoserine transaminase (EC 2.6.1.52), encoded by serC [WP_021508348_1].
- H2O + O-Phospho-L-serine → Phosphate + L-Serine in the cytosol. Phosphoserine phosphatase (L-serine) (EC 3.1.3.3), encoded by serB [WP_021506809_1] or K7H94_RS12315 [WP_021508391_1].
- L-Serine + 5,6,7,8-Tetrahydrofolate ⇌ Glycine + H2O + 5,10-Methylenetetrahydrofolate in the cytosol. Glycine hydroxymethyltransferase, reversible (EC 2.1.2.1), encoded by glyA [WP_021506540_1].
- Acetyl-CoA + Glycine ⇌ L-2-Amino-3-oxobutanoate + CoA in the cytosol. Glycine C-acetyltransferase (EC 2.3.1.37), encoded by WP_021507061.1.
- L-Serine → Ammonium + Pyruvate in the cytosol. L-serine deaminase (EC 4.3.1.19), encoded by WP_021507914.1 or WP_031280204.1.
- H2O + O-Phospho-L-serine → Phosphate + L-Serine in the periplasm. Phospho-L-serine phosphatase (periplasmic) (EC 3.1.3.3), no gene assigned.
- NAD+ + L-Threonine → L-2-Amino-3-oxobutanoate + H+ + NADH in the cytosol. L-threonine dehydrogenase (EC 1.1.1.103), encoded by WP_021507060.1.

Genes: ydfG, glyA, WP_021507061.1, WP_021507368.1, WP_021506041.1, WP_021506658.1, WP_021507532.1, WP_021508123.1, WP_021509504.1, serC, serB, K7H94_RS12315, WP_021507914.1, WP_031280204.1, WP_021507060.1

Subsystem: Glycine and Serine Metabolism